Cell cycle organisation > mitosis and meiosis > metaphase to anaphase transition > Anaphase-Promoting Complex/Cyclosome (APC/C)-dependent ubiquitination > APC/C E3 ubiquitin protein ligase complex > catalytic core subcomplex > scaffold component APC2
Zoysia japonica ssp. nagirizaki, MapMan bin assignment (PLAZA 5.0)

Identifier: 13.3.3.1.1.3.1
Parent bin: Cell cycle organisation > mitosis and meiosis > metaphase to anaphase transition > Anaphase-Promoting Complex/Cyclosome (APC/C)-dependent ubiquitination > APC/C E3 ubiquitin protein ligase complex > catalytic core subcomplex

Genes assigned to this bin (1):
- Zjn_sc00044.1.g04830.1.am.mkhc
